# Cell cycle organisation > mitosis and meiosis > meiotic recombination > meiotic crossover > class I interference-sensitive crossover pathway > double Holliday junction resolving protein (MLH3)

Organism: Citrus clementina
Source: MapMan bin assignment (PLAZA 5.0)

Genes assigned to this bin (1):
- LOC18037447 (DNA mismatch repair protein MLH3)

Identifier: 13.3.5.5.1.6
Parent bin: Cell cycle organisation > mitosis and meiosis > meiotic recombination > meiotic crossover > class I interference-sensitive crossover pathway
